Tricarboxylic acid cycle in Rotaria socialis

Class: Carbohydrate metabolism. Proteins placed by automatic annotation (unreviewed entries).

Sub-pathway: isocitrate from oxaloacetate
Step 1 of 2: citrate synthase (unknown stereospecificity) (EC 2.3.3.16); citrate (Si)-synthase (EC 2.3.3.1). Genes: UJA718_LOCUS25646 (A0A817RMG1), UJA718_LOCUS26912 (A0A820W0J1)
  oxaloacetate + acetyl-CoA + H2O = citrate + CoA + H(+) [RHEA:16845]
Step 2 of 2: aconitate hydratase (EC 4.2.1.3). Genes: UJA718_LOCUS11080 (A0A818H8U1)
  citrate = D-threo-isocitrate [RHEA:10336]

Sub-pathway: succinate from succinyl-CoA (ligase route)
Step 1 of 1: succinate--CoA ligase (ADP-forming) (EC 6.2.1.5); succinate--CoA ligase (GDP-forming) (EC 6.2.1.4). Genes: UJA718_LOCUS2609 (A0A819Y7I4), UJA718_LOCUS28738 (A0A820Y462)
  succinate + ATP + CoA = succinyl-CoA + ADP + phosphate [RHEA:17661]
  GTP + succinate + CoA = succinyl-CoA + GDP + phosphate [RHEA:22120]
Step 1 of 1: succinate--CoA ligase (GDP-forming) (EC 6.2.1.4). Genes: UJA718_LOCUS20090 (A0A820Q786)
  GTP + succinate + CoA = succinyl-CoA + GDP + phosphate [RHEA:22120]

Sub-pathway: fumarate from succinate (eukaryal route)
Step 1 of 1: succinate dehydrogenase (EC 1.3.5.1). Genes: UJA718_LOCUS7418 (A0A820PJ50)
  a quinone + succinate = fumarate + a quinol [RHEA:40523]

Not placed at a step:
Other members. Genes: UJA718_LOCUS8239 (A0A818UJ11), UJA718_LOCUS24347 (A0A820X9K8), UJA718_LOCUS30259 (A0A820ZR62), UJA718_LOCUS6196 (A0A821BQ86), UJA718_LOCUS31834 (A0A821D9X9), UJA718_LOCUS33950 (A0A821FZE0), UJA718_LOCUS44625 (A0A821TQ01), UJA718_LOCUS45557 (A0A821V3Z2)
